Phosphatidylinositol phosphate biosynthesis in Taeniopygia guttata

Class: Phospholipid metabolism. Proteins placed by automatic annotation (unreviewed entries).

Member: phosphatidylinositol-4,5-bisphosphate 3-kinase (EC 2.7.1.153). Genes: PIK3CG (A0A674GYL0)
  a 1,2-diacyl-sn-glycero-3-phospho-(1D-myo-inositol-4,5-bisphosphate) + ATP = a 1,2-diacyl-sn-glycero-3-phospho-(1D-myo-inositol-3,4,5-trisphosphate) + ADP + H(+) [RHEA:21292]
Member: phosphatidylinositol-4,5-bisphosphate 3-kinase (EC 2.7.1.153); phosphatidylinositol 3-kinase (EC 2.7.1.137). Genes: PIK3CD (H0YZT0)
  a 1,2-diacyl-sn-glycero-3-phospho-(1D-myo-inositol-4,5-bisphosphate) + ATP = a 1,2-diacyl-sn-glycero-3-phospho-(1D-myo-inositol-3,4,5-trisphosphate) + ADP + H(+) [RHEA:21292]
  a 1,2-diacyl-sn-glycero-3-phospho-(1D-myo-inositol) + ATP = a 1,2-diacyl-sn-glycero-3-phospho-(1D-myo-inositol-3-phosphate) + ADP + H(+) [RHEA:12709]
Member: phosphatidylinositol-4,5-bisphosphate 3-kinase (EC 2.7.1.153); phosphatidylinositol 3-kinase (EC 2.7.1.137). Genes: PIK3CD (A0A674GC29)
  a 1,2-diacyl-sn-glycero-3-phospho-(1D-myo-inositol-4,5-bisphosphate) + ATP = a 1,2-diacyl-sn-glycero-3-phospho-(1D-myo-inositol-3,4,5-trisphosphate) + ADP + H(+) [RHEA:21292]
  a 1,2-diacyl-sn-glycero-3-phospho-(1D-myo-inositol) + ATP = a 1,2-diacyl-sn-glycero-3-phospho-(1D-myo-inositol-3-phosphate) + ADP + H(+) [RHEA:12709]
  1-octadecanoyl-2-(5Z,8Z,11Z,14Z)-eicosatetraenoyl-sn-glycero-3-phospho-1D-myo-inositol 4,5-bisphosphate + ATP = 1-octadecanoyl-2-(5Z,8Z,11Z,14Z-eicosatetraenoyl)-sn-glycero-3-phospho-(1D-myo-inositol 3,4,5-triphosphate) + ADP + H(+) [RHEA:43396]
Member: phosphatidylinositol-4,5-bisphosphate 3-kinase (EC 2.7.1.153); non-specific serine/threonine protein kinase (EC 2.7.11.1); phosphatidylinositol 3-kinase (EC 2.7.1.137); phosphatidylinositol-4-phosphate 3-kinase (EC 2.7.1.154). Genes: PIK3CG (H0YXY2)
  a 1,2-diacyl-sn-glycero-3-phospho-(1D-myo-inositol-4,5-bisphosphate) + ATP = a 1,2-diacyl-sn-glycero-3-phospho-(1D-myo-inositol-3,4,5-trisphosphate) + ADP + H(+) [RHEA:21292]
  L-seryl-[protein] + ATP = O-phospho-L-seryl-[protein] + ADP + H(+) [RHEA:17989]
  a 1,2-diacyl-sn-glycero-3-phospho-(1D-myo-inositol) + ATP = a 1,2-diacyl-sn-glycero-3-phospho-(1D-myo-inositol-3-phosphate) + ADP + H(+) [RHEA:12709]
  a 1,2-diacyl-sn-glycero-3-phospho-(1D-myo-inositol 4-phosphate) + ATP = a 1,2-diacyl-sn-glycero-3-phospho-(1D-myo-inositol-3,4-bisphosphate) + ADP + H(+) [RHEA:18373]
Member: phosphatidylinositol-4,5-bisphosphate 3-kinase (EC 2.7.1.153); non-specific serine/threonine protein kinase (EC 2.7.11.1). Genes: PIK3CB (A0A674GGV7)
  a 1,2-diacyl-sn-glycero-3-phospho-(1D-myo-inositol-4,5-bisphosphate) + ATP = a 1,2-diacyl-sn-glycero-3-phospho-(1D-myo-inositol-3,4,5-trisphosphate) + ADP + H(+) [RHEA:21292]
  L-seryl-[protein] + ATP = O-phospho-L-seryl-[protein] + ADP + H(+) [RHEA:17989]
  1-octadecanoyl-2-(5Z,8Z,11Z,14Z)-eicosatetraenoyl-sn-glycero-3-phospho-1D-myo-inositol 4,5-bisphosphate + ATP = 1-octadecanoyl-2-(5Z,8Z,11Z,14Z-eicosatetraenoyl)-sn-glycero-3-phospho-(1D-myo-inositol 3,4,5-triphosphate) + ADP + H(+) [RHEA:43396]
Member: phosphatidylinositol-4,5-bisphosphate 3-kinase (EC 2.7.1.153); non-specific serine/threonine protein kinase (EC 2.7.11.1); phosphatidylinositol 3-kinase (EC 2.7.1.137). Genes: PIK3CA (H0ZKH3)
  a 1,2-diacyl-sn-glycero-3-phospho-(1D-myo-inositol-4,5-bisphosphate) + ATP = a 1,2-diacyl-sn-glycero-3-phospho-(1D-myo-inositol-3,4,5-trisphosphate) + ADP + H(+) [RHEA:21292]
  L-seryl-[protein] + ATP = O-phospho-L-seryl-[protein] + ADP + H(+) [RHEA:17989]
  1-octadecanoyl-2-(5Z,8Z,11Z,14Z)-eicosatetraenoyl-sn-glycero-3-phospho-1D-myo-inositol 4,5-bisphosphate + ATP = 1-octadecanoyl-2-(5Z,8Z,11Z,14Z-eicosatetraenoyl)-sn-glycero-3-phospho-(1D-myo-inositol 3,4,5-triphosphate) + ADP + H(+) [RHEA:43396]
  a 1,2-diacyl-sn-glycero-3-phospho-(1D-myo-inositol) + ATP = a 1,2-diacyl-sn-glycero-3-phospho-(1D-myo-inositol-3-phosphate) + ADP + H(+) [RHEA:12709]
  1,2-dioctanoyl-sn-glycero-3-phospho-(1D-myo-inositol-4,5-bisphosphate) + ATP = 1,2-dioctanoyl-sn-glycero-3-phospho-(1D-myo-inositol-3,4,5-trisphosphate) + ADP + H(+) [RHEA:55632]
Member: phosphatidylinositol-4,5-bisphosphate 3-kinase (EC 2.7.1.153). Genes: PIK3CB (H0Z4J4)
  a 1,2-diacyl-sn-glycero-3-phospho-(1D-myo-inositol-4,5-bisphosphate) + ATP = a 1,2-diacyl-sn-glycero-3-phospho-(1D-myo-inositol-3,4,5-trisphosphate) + ADP + H(+) [RHEA:21292]
  1-octadecanoyl-2-(5Z,8Z,11Z,14Z)-eicosatetraenoyl-sn-glycero-3-phospho-1D-myo-inositol 4,5-bisphosphate + ATP = 1-octadecanoyl-2-(5Z,8Z,11Z,14Z-eicosatetraenoyl)-sn-glycero-3-phospho-(1D-myo-inositol 3,4,5-triphosphate) + ADP + H(+) [RHEA:43396]
Member: phosphatidylinositol-4,5-bisphosphate 3-kinase (EC 2.7.1.153); phosphatidylinositol 3-kinase (EC 2.7.1.137). Genes: PIK3CD (A0A674GXG8)
  a 1,2-diacyl-sn-glycero-3-phospho-(1D-myo-inositol-4,5-bisphosphate) + ATP = a 1,2-diacyl-sn-glycero-3-phospho-(1D-myo-inositol-3,4,5-trisphosphate) + ADP + H(+) [RHEA:21292]
  1-octadecanoyl-2-(5Z,8Z,11Z,14Z)-eicosatetraenoyl-sn-glycero-3-phospho-1D-myo-inositol 4,5-bisphosphate + ATP = 1-octadecanoyl-2-(5Z,8Z,11Z,14Z-eicosatetraenoyl)-sn-glycero-3-phospho-(1D-myo-inositol 3,4,5-triphosphate) + ADP + H(+) [RHEA:43396]
  a 1,2-diacyl-sn-glycero-3-phospho-(1D-myo-inositol) + ATP = a 1,2-diacyl-sn-glycero-3-phospho-(1D-myo-inositol-3-phosphate) + ADP + H(+) [RHEA:12709]
